Organism: Medicago truncatula
Source: MapMan bin assignment (PLAZA 5.0)

Subgroup 1 (1):
Medtr1g059610

N-acetylglucosamine transferase (1):
Medtr1g079510

Subgroup 3 (2):
Medtr2g028900 Medtr4g083590

MapMan bin: Protein modification > glycosylation > O-linked glycosylation > serine/threonine O-linked glycosylation
Identifier: 18.1.2.2
Parent bin: Protein modification > glycosylation > O-linked glycosylation
Child terms with annotated genes: Protein modification > glycosylation > O-linked glycosylation > serine/threonine O-linked glycosylation > O-fucosyltransferase (SPY) (1); Protein modification > glycosylation > O-linked glycosylation > serine/threonine O-linked glycosylation > N-acetylglucosamine transferase (SEC) (1); Protein modification > glycosylation > O-linked glycosylation > serine/threonine O-linked glycosylation > O-fucosyltransferase (OFT1) (2)
